Organism: Eubacterium oxidoreducens. Proteins placed by automatic annotation (unreviewed entries).

Member: molybdopterin molybdotransferase (EC 2.10.1.1). Genes: SAMN02910417_00801 (A0A1G6AP44), SAMN02910417_01668 (A0A1G6BNJ3), SAMN02910417_02288 (A0A1G6CD89)
  adenylyl-molybdopterin + molybdate = Mo-molybdopterin + AMP + H(+) [RHEA:35047]
Member: GTP 3',8-cyclase (EC 4.1.99.22). Genes: SAMN02910417_00800 (A0A1G6APG9)
  GTP + AH2 + S-adenosyl-L-methionine = (8S)-3',8-cyclo-7,8-dihydroguanosine 5'-triphosphate + 5'-deoxyadenosine + L-methionine + A + H(+) [RHEA:49576]
Member: cyclic pyranopterin monophosphate synthase (EC 4.6.1.17). Genes: moaC (SAMN02910417_01955, A0A1G6C101)
  (8S)-3',8-cyclo-7,8-dihydroguanosine 5'-triphosphate = cyclic pyranopterin phosphate + diphosphate [RHEA:49580]
Other members. Genes: SAMN02910417_00422 (A0A1G6ADG0)

Pathway: molybdopterin biosynthesis (cofactor biosynthesis) in Eubacterium oxidoreducens.
